A KEGG organism pathway
Organism: Candidatus Vallotia laricis (Prokaryotes > Bacteria > Betaproteobacteria > Vallotiella)
Projected from a reference pathway through KEGG orthologs, so not all of it need apply to this organism.

Genes
- rpsA (GKR41_00604): 30S ribosomal protein S1 [K02945]
- rpsB (GKR41_00432): 30S ribosomal protein S2 [K02967]
- rpsC (GKR41_00063): 30S ribosomal protein S3 [K02982]
- rpsD (GKR41_00082): 30S ribosomal protein S4 [K02986]
- rpsE (GKR41_00075): 30S ribosomal protein S5 [K02988]
- rpsF (GKR41_00469): 30S ribosomal protein S6 [K02990]
- rpsG (GKR41_00053): 30S ribosomal protein S7 [K02992]
- rpsH (GKR41_00071): 30S ribosomal protein S8 [K02994]
- rpsI (GKR41_00690): 30S ribosomal protein S9 [K02996]
- rpsJ (GKR41_00056): 30S ribosomal protein S10 [K02946]
- rpsK (GKR41_00081): 30S ribosomal protein S11 [K02948]
- rpsL (GKR41_00052): 30S ribosomal protein S12 [K02950]
- rpsM (GKR41_00080): 30S ribosomal protein S13 [K02952]
- rpsN (GKR41_00070): 30S ribosomal protein S14 [K02954]
- rpsO (GKR41_00291): 30S ribosomal protein S15 [K02956]
- rpsP (GKR41_00598): 30S ribosomal protein S16 [K02959]
- rpsQ (GKR41_00066): 30S ribosomal protein S17 [K02961]
- rpsR (GKR41_00467): 30S ribosomal protein S18 [K02963]
- rpsS (GKR41_00061): 30S ribosomal protein S19 [K02965]
- rpsT (GKR41_00219): 30S ribosomal protein S20 [K02968]
- rpsU (GKR41_p00008): 30S ribosomal protein S21 [K02970]
- rplA (GKR41_00046): 50S ribosomal protein L1 [K02863]
- rplB (GKR41_00060): 50S ribosomal protein L2 [K02886]
- rplC (GKR41_00057): 50S ribosomal protein L3 [K02906]
- rplD (GKR41_00058): 50S ribosomal protein L4 [K02926]
- rplE (GKR41_00069): 50S ribosomal protein L5 [K02931]
- rplF (GKR41_00072): 50S ribosomal protein L6 [K02933]
- rplL (GKR41_00048): 50S ribosomal protein L7/L12 [K02935]
- rplI (GKR41_00466): 50S ribosomal protein L9 [K02939]
- rplJ (GKR41_00047): 50S ribosomal protein L10 [K02864]
- rplK (GKR41_00045): 50S ribosomal protein L11 [K02867]
- rplM (GKR41_00691): 50S ribosomal protein L13 [K02871]
- rplN (GKR41_00067): 50S ribosomal protein L14 [K02874]
- rplO (GKR41_00077): 50S ribosomal protein L15 [K02876]
- rplP (GKR41_00064): 50S ribosomal protein L16 [K02878]
- rplQ (GKR41_00084): 50S ribosomal protein L17 [K02879]
- rplR (GKR41_00073): 50S ribosomal protein L18 [K02881]
- rplS (GKR41_00595): 50S ribosomal protein L19 [K02884]
- rplT (GKR41_00511): 50S ribosomal protein L20 [K02887]
- rplU (GKR41_00150): 50S ribosomal protein L21 [K02888]
- rplV (GKR41_00062): 50S ribosomal protein L22 [K02890]
- rplW (GKR41_00059): 50S ribosomal protein L23 [K02892]
- rplX (GKR41_00068): 50S ribosomal protein L24 [K02895]
- rplY (GKR41_00710): 50S ribosomal protein L25 [K02897]
- rpmA (GKR41_00151): 50S ribosomal protein L27 [K02899]
- rpmB (GKR41_00239): 50S ribosomal protein L28 [K02902]
- rpmC (GKR41_00065): 50S ribosomal protein L29 [K02904]
- rpmD (GKR41_00076): 50S ribosomal protein L30 [K02907]
- rpmE2 (GKR41_00497): 50S ribosomal protein L31 type B [K02909]
- rpmF (GKR41_00580): 50S ribosomal protein L32 [K02911]
- rpmG (GKR41_00238): 50S ribosomal protein L33 [K02913]
- rpmH (GKR41_00794): 50S ribosomal protein L34 [K02914]
- rpmI (GKR41_00512): 50S ribosomal protein L35 [K02916]

Name of this pathway: Ribosome - Candidatus Vallotia laricis
KEGG pathway vla03010
Class: Genetic Information Processing > Translation
